MapMan bin: Protein biosynthesis
Species: Lonicera japonica
Database: MapMan bin assignment (PLAZA 5.0)
Identifier: 17
Child terms with annotated genes: Protein biosynthesis > ribosome biogenesis (271); Protein biosynthesis > aminoacyl-tRNA synthetase activities (63); Protein biosynthesis > mRNA quality control (40); Protein biosynthesis > translation initiation (68); Protein biosynthesis > translation elongation (31); Protein biosynthesis > translation termination (3); Protein biosynthesis > organelle machinery (126)

Protein biosynthesis > ribosome biogenesis (271):
Lj6A416T22, Lju470A13G22, Lj2C71G10, Lj1A1032T33, Lj9A711T54, Lj2A1194G52, Lj4C850T6, Lj7A481T49, Lj2A698T20, Lj3C1067G5, Lj3A892T32, Lj1A977T66, Lj2A837G8, Lj9A321T79, Lj1P984T37, Lj1A541G25, Lj4A60G15, Lj1C84T11, Lj4A548T13, Lj4A211T65, Lj8A625G15, Lj8A44G34, Lj3C979G16, Lj8C46T11, Lj6P807T84,
Lj2C359T12, Lj6A561T56, Lj6A570T10, Lj4A239T52, Lj1A883G40, Lj3C780T4, Lj1P897T22, Lj1C932T5, Lj4P374T31, Lju337C5G4, Lj1A1005G64, Lj5C193G19, Lj2C1116T3, Lj1A112T62, Lj2C1109T14, Lj7A684T30, Lj1A112G58, Lj6A558G56, Lj2C1127G11, Lj1C924G11, Lj8A158G80, Lj1C139G6, Lj9A541T94, Lj9A673T47, Lj1C808T9,
Lj3C1008T11, Lju237A1T66, Lj8C283T12, Lj8A16T36, Lj6A399T12, Lj1A848T59, Lj8A91T62, Lju361C5T0, Lj4C484T3, Lj5C24T19, Lj6P699T22, Lj1P155T24, Lj1A1174T74, Lj2C1133T2, Lj7A396T68, Lj8A631T23, Lj1C237T1, Lj7C624G8, Lj7A530T82, Lj9C583T19, Lj3A793G39, Lj5A266T82, Lj2A141T60, Lj5C171T17, Lj1C922T8,
Lj6A683G52, Lj2C361G9, Lju361C7T5, Lj3A986G82, Lj7A728G59, Lj9A536T73, Lj4P468T8, Lj2A1028T34, Lj9A609G66, Lj2A1104T74, Lj9C162T6, Lj3A938T44, Lj1A1181T113, Lj6A775T24, Lj6C719G16, Lj7A493G35, Lj1C59T1, Lj1C1003T2, Lj4A757T32, Lj1A186T33, Lj4P831T20, Lj3C885T17, Lj2A197T64, Lj7C599T6, Lj7E395T0,
Lj7A7T32, Lj6P493T14, Lj8A164T47, Lj2A107T63, Lj9C594T5, Lj1A23T84, Lj8P338T16, Lj1C40T13, Lj1A831G67, Lj3P838T61, Lj7A661T48, Lj9A308T36, Lj5A154G67, Lj5A31T65, Lj5A97G91, Lj5A386T13, Lj7A375T62, Lj8C100G12, Lju41A30T60, Lj5A383T15, Lj1A677T62, Lj8C238G7, Lj9C538T8, Lju470A13G19, Lj4A690T47,
Lj5A31T61, Lj5P211T29, Lj5C79T7, Lj8A164T48, Lj5A68G59, Lj9C421G19, Lj1C175T4, Lj9A699T53, Lj2A364T23, Lj3A931T47, Lj9A478T93, Lju50A4T51, Lju857A12T56, Lj7A752T54, Lj2A717T23, Lj2A1169T25, Lj1C963G12, Lj6A656G65, Lj6A712T54, Lj4A336G6, Lj3A831T82, Lj7A530G87, Lj4A486G10, Lj4A712T14, Lj7A683T68,
Lj2A69G63, Lj1A86T17, Lj3A981T70, Lj2P836T4, Lj8C281T2, Lju41A19G28, Lj2C541G2, Lj1P193T24, Lj5A335G22, Lj9P494T42, Lj9C148T2, Lj3C958T14, Lj9A190T30, Lj8C108T5, Lj3C850T20, Lj9A707T56, Lj4A201T52, Lj2A963G27, Lj6P597T68, Lju124A7T24, Lj5A161T28, Lj3C947T10, Lj5A79T33, Lj2A672T48, Lj7C630T1,
Lj4P162T69, Lj6A285T32, Lj8C38T5, Lj1A1163T35, Lj1A749T12, Lj9C706T6, Lj3C972T7, Lj4A576G37, Lj4C792T1, Lj7A567T26, Lj6A3G40, Lj2A442T44, Lj2A944G11, Lj6A677T80, Lj7A612T77, Lj9A350T59, Lj9A657G26, Lju470C14G6, Lj1A47T35, Lju361A7T16, Lj4C332G1, Lj4A824T17, Lj5C159T5, Lj2A953T34, Lj4A191T49,
Lj9P568T58, Lj7P96T38, Lj9C476G21, Lj8C70T3, Lj6A21G25, Lj3A990T71, Lju41C6T10, Lj6A285T31, Lj5C228T13, Lj2A306T71, Lj9A82T44, Lj2P111T57, Lj1A1000T82, Lj1P1207T36, Lj1P543T22, Lj4A898T67, Lj2A221G33, Lj8A731G40, Lj2C487T6, Lj2C266G9, Lj1A106G22, Lj1A751T10, Lj8C310T10, Lj1C734T7, Lj2A504G40,
Lj3C1039T6, Lj9A420T39, Lj8C580T7, Lj2A1130T54, Lj3A998T32, Lj2A1196T50, Lj2C1199T7, Lj1A920T52, Lj2A381T75, Lj7C395G4, Lj2A1121G83, Lj2A1060T44, Lj2C178T12, Lj2P514T26, Lj5C681T1, Lj2A257T66, Lj1A1186G52, Lj6A717T146, Lj1A161G65, Lj8P604T19, Lj4C72T17, Lj1A1186T63, Lj9A476T57, Lj1A22T92, Lju50A15T20,
Lj2A1080T47, Lj1A892G90, Lj4C256T1, Lj1A952T46, Lj5A676T10, Lj3C949G7, Lj2A1192T47, Lj9A185T10, Lj8C19T10, Lj5C118G23, Lju432C4G13, Lj5C40G12, Lj8A157T55, Lj9A577G54, Lj9C491G16, Lj4A699T46, Lj1C1135G12, Lju470A14G31, Lju124A38T29, Lj1A1030G30, Lj3C978T10

Protein biosynthesis > aminoacyl-tRNA synthetase activities (63):
Lj7C619G6, Lj3C1050G12, Lj8C569G5, Lj3C841G7, Lj9C403T6, Lj7A664T57, Lj6C607G11, Lj3C272G7, Lj9C409G5, Lj1C1234T13, Lj5C170T16, Lj7P691T6, Lj3A823T68, Lj6A159G12, Lj1A587G24, Lj7C738G14, Lj9A487T49, Lj9C543T19, Lj3C1024T5, Lj5A313G75, Lj9C302G3, Lj4A371G17, Lj6A676G61, Lj8C172T6, Lj1A967T43,
Lj9C409G6, Lj3C639G0, Lj7C547G5, Lj2C218G3, Lj2C359T3, Lj1A816G36, Lj8C23T1, Lj6A106T27, Lj1C790T8, Lj6A676G60, Lj1A88G44, Lj6A155G23, Lj2A343T75, Lj3C269T1, Lj4C21T0, Lj8A333T11, Lj8A723T60, Lj1C1004T3, Lj8C169G8, Lj8A86G38, Lj8C541G11, Lj7A725T58, Lj4A264G50, Lj4C813G7, Lj3A639G13,
Lj6A614T28, Lj6A703T91, Lj8A546T37, Lj5C222T15, Lj1A968G50, Lj7A670G56, Lj6A614G27, Lj6C105T5, Lj2A1118T68, Lj7A248G12, Lj2C498G7, Lj6C756T1, Lj4A726G66

Protein biosynthesis > mRNA quality control (40):
- Lj1C1093G8
- Lj2A1007T38
- Lj2A1095G44
- Lj2A266G59
- Lj2A557T53
- Lj2A624G28
- Lj2A818G16
- Lj2C248G9
- Lj2C557T2
- Lj2C624T2
- Lj2P124T66
- Lj3A887G72
- Lj4A878G36
- Lj4P108T24
- Lj4P588T31
- Lj4P711T30
- Lj5A204T93
- Lj5A248T74
- Lj5A250G20
- Lj5A252G43
- Lj5A253T37
- Lj5C270G4
- Lj5C62G3
- Lj5C793G3
- Lj6A696G31
- Lj7A514T32
- Lj7A526T89
- Lj7A548G44
- Lj7C705G3
- Lj8A188G51
- Lj8C288T9
- Lj8C94T13
- Lj9A298T75
- Lj9A312G31
- Lj9A506T42
- Lj9A555T36
- Lj9A610G56
- Lj9C308T7
- Lj9C506T18
- Lju41C23G4

Protein biosynthesis > translation initiation (68):
Lj3A940G59 Lj3C235G1 Lj3A1060G69 Lj9C355T5 Lj1C575G1 Lj1C1124G13 Lj2A490T27 Lj7A9G81 Lj6C814T13 Lj4A705G45 Lj2C124T9 Lj4C768T18 Lj7C692T6 Lj7A461T42 Lj3A1009G50 Lj7C679T13 Lj1C595G1 Lj2A1103T31 Lj7A418T46 Lj1A1204T32 Lj2A99G56 Lj6A678T55 Lj4P577T10 Lj6A622T57 Lj6A53G34
Lj6A678G53 Lj4A121T77 Lj9A432T68 Lj8A596T25 Lj5A343T77 Lj4P180T25 Lj2A360T41 Lj9A520T92 Lj9A655T38 Lj5C211G15 Lj2A360T37 Lj7C386T18 Lj2A160G61 Lj2C47T5 Lj8A78G47 Lj9C478T4 Lj7A679T88 Lj7A551T56 Lj1C1225T5 Lj5A141T92 Lj2C58T4 Lj1A1136T60 Lj9C356T4 Lj9C551G3 Lj8C71T5
Lj9A719G54 Lj7C679T11 Lj4A14T50 Lj9A674T60 Lj1A146G67 Lj9A537G36 Lj6P692T22 Lj3C805T5 Lj3A832G16 Lj9C216G0 Lj2C810G6 Lj6C678T8 Lj5A51T52 Lj5A41T68 Lj3C238T3 Lj6C53T8 Lj9A548G53 Lj4P548T7

Protein biosynthesis > translation elongation (31):
- Lj1A1057T27
- Lj1A186T34
- Lj1A269G34
- Lj1A906T50
- Lj1A920T50
- Lj1A920T51
- Lj1A921G30
- Lj1A921T29
- Lj2A1063T76
- Lj2A44T74
- Lj2C1035T3
- Lj2C827G11
- Lj3A157G51
- Lj3C19G0
- Lj3P736T14
- Lj4A315T28
- Lj4A797T61
- Lj4C53T13
- Lj5A205T66
- Lj5A270G68
- Lj5A97T98
- Lj5C107T7
- Lj7A458G51
- Lj7C733T22
- Lj8A188T55
- Lj8A319T61
- Lj8C97T2
- Lj9A297T62
- Lj9A478T88
- Lj9C468G9
- Lj9C716T3

Protein biosynthesis > translation termination (3):
Lj7A560G40, Lj7A756G24, Lj8C8T5

Protein biosynthesis > organelle machinery (126):
Lj1A1122G39, Lj1A141T52, Lj1A36T50, Lj1A43T59, Lj1A47G32, Lj1A805T79, Lj1A825T64, Lj1A861T62, Lj1A9T42, Lj1C1021T21, Lj1C23T21, Lj1P1094T14, Lj1P109T20, Lj1P1147T19, Lj1P1194T69, Lj1P1228T67, Lj1P888T30, Lj1P926T21, Lj2A1006G34, Lj2A1168T23, Lj2A1172G33, Lj2A1229G102, Lj2A1230T121, Lj2A1237G139, Lj2A141T58,
Lj2A163T69, Lj2A288T68, Lj2A290T34, Lj2A436G33, Lj2A546G34, Lj2C1178T3, Lj2C1179G13, Lj2C1229G12, Lj2C1234G17, Lj2C1237T33, Lj2C1237T34, Lj2C1239T1, Lj2C210G10, Lj2C501T8, Lj2P1221T100, Lj2P1221T93, Lj2P1221T99, Lj2P1236T76, Lj2P1237T61, Lj2P1237T91, Lj2P1239T112, Lj2P1239T137, Lj2P1239T179, Lj2P1239T81, Lj2P500T30,
Lj2P905T21, Lj3A1066G66, Lj3A1079G50, Lj3A195G12, Lj3A233G8, Lj3A585T46, Lj3A731T61, Lj3A736G17, Lj3A836T25, Lj3A842T60, Lj3A883T54, Lj3A895G46, Lj3A941T101, Lj3C1014G6, Lj3P1017T47, Lj4A176T35, Lj4A46G95, Lj4A493T9, Lj4A769T44, Lj4A865T28, Lj4A891T55, Lj4C39T5, Lj4P194T26, Lj4P210T17, Lj4P502T23,
Lj5A177G53, Lj5A177G54, Lj5A197T62, Lj5C100G11, Lj5C58T14, Lj5C62T6, Lj5P124T52, Lj5P130T42, Lj5P134T43, Lj6A664T63, Lj6A701G45, Lj7A308T12, Lj7A451T27, Lj7A509T108, Lj7A576T82, Lj7A594G50, Lj7A657T48, Lj7C343T5, Lj7C409T13, Lj7C462G3, Lj7C610T3, Lj7C709T7, Lj7P561T30, Lj7P99T29, Lj8A125T69,
Lj8A154T77, Lj8A204G63, Lj8A212T64, Lj8A275G68, Lj8A623T20, Lj8C140T21, Lj9A383T66, Lj9A385G33, Lj9A496T67, Lj9A502G38, Lj9A529T34, Lj9A53G21, Lj9A617T61, Lj9A628T63, Lj9C390T7, Lj9C561G12, Lj9C59T8, Lj9C654T2, Lj9P441T53, Lju41C36T20, Lju41C50T11, Lju41C52T19, Lju470C11G7, Lju470C11T7, Lju5009C0T12,
Lju5009P0T59
